Pathway: Chloroalkane and chloroalkene degradation - Euzebya pacifica
KEGG pathway euz00625
Organism: Euzebya pacifica (Prokaryotes > Bacteria > Actinomycetota > Euzebya)
Genes are placed on KEGG's reference pathway by orthology. The organism may not use every step.
Class: Metabolism > Xenobiotics biodegradation and metabolism

Reactions:
* Formaldehyde => Formate. Formaldehyde + NAD+ + H2O <=> Formate + NADH + H+ (R00604, EC 1.2.1.46). Catalysed by glutathione-independent formaldehyde dehydrogenase: DVS28_a3771.
* 1,2-Dichloroethane => 2-Chloroethanol. 1,2-Dichloroethane + H2O <=> 2-Chloroethanol + Hydrochloric acid (R05284, EC 3.8.1.5). Catalysed by haloalkane dehalogenase: DVS28_a0576, DVS28_a3817.
* Chloroacetaldehyde => Chloroacetic acid. Chloroacetaldehyde + NAD+ + H2O <=> Chloroacetic acid + NADH + H+ (R05286, EC 1.2.1.3). Catalysed by aldehyde dehydrogenase (NAD+): DVS28_a3088, DVS28_a4699.
* Chloroacetic acid => Glycolate. Chloroacetic acid + H2O <=> Glycolate + Hydrochloric acid (R05287, EC 3.8.1.2). Catalysed by 2-haloacid dehalogenase: DVS28_a3220.
* trans-1,3-Dichloropropene => trans-3-Chloro-2-propene-1-ol. trans-1,3-Dichloropropene + H2O <=> trans-3-Chloro-2-propene-1-ol + Hydrochloric acid (R05367, EC 3.8.1.5). Catalysed by haloalkane dehalogenase: DVS28_a0576, DVS28_a3817.
* trans-3-Chloro-2-propene-1-ol => trans-3-Chloroallyl aldehyde. trans-3-Chloro-2-propene-1-ol + NAD+ <=> trans-3-Chloroallyl aldehyde + NADH + H+ (R05233, EC 1.1.1.1). Catalysed by acetaldehyde dehydrogenase / alcohol dehydrogenase: DVS28_a4507.
* trans-3-Chloroallyl aldehyde => trans-3-Chloroacrylic acid. trans-3-Chloroallyl aldehyde + H2O <=> trans-3-Chloroacrylic acid + 2 H+ (R05237, EC 1.2.1.3). Catalysed by aldehyde dehydrogenase (NAD+): DVS28_a3088, DVS28_a4699.
* cis-1,3-Dichloropropene => cis-3-Chloro-2-propene-1-ol. cis-1,3-Dichloropropene + H2O <=> cis-3-Chloro-2-propene-1-ol + Hydrochloric acid (R05368, EC 3.8.1.5). Catalysed by haloalkane dehalogenase: DVS28_a0576, DVS28_a3817.
* cis-3-Chloro-2-propene-1-ol => cis-3-Chloroallyl aldehyde. cis-3-Chloro-2-propene-1-ol + NAD+ <=> cis-3-Chloroallyl aldehyde + NADH + H+ (R05234, EC 1.1.1.1). Catalysed by acetaldehyde dehydrogenase / alcohol dehydrogenase: DVS28_a4507.
* cis-3-Chloroallyl aldehyde => cis-3-Chloroacrylic acid. cis-3-Chloroallyl aldehyde + H2O <=> cis-3-Chloroacrylic acid + 2 H+ (R05238, EC 1.2.1.3). Catalysed by aldehyde dehydrogenase (NAD+): DVS28_a3088, DVS28_a4699.
